Organism: Pan troglodytes. Proteins placed by automatic annotation (unreviewed entries).

Sub-pathway: acetoacetate and fumarate from L-phenylalanine
Step 1 of 6: phenylalanine 4-monooxygenase (EC 1.14.16.1). Genes: PAH (H2Q6R0)
  (6R)-L-erythro-5,6,7,8-tetrahydrobiopterin + L-phenylalanine + O2 = (4aS,6R)-4a-hydroxy-L-erythro-5,6,7,8-tetrahydrobiopterin + L-tyrosine [RHEA:20273]
Step 2 of 6: tyrosine transaminase (EC 2.6.1.5); aromatic-amino-acid transaminase (EC 2.6.1.57). Genes: TAT (H2QBH3)
  L-tyrosine + 2-oxoglutarate = 3-(4-hydroxyphenyl)pyruvate + L-glutamate [RHEA:15093]
Step 4 of 6: homogentisate 1,2-dioxygenase (EC 1.13.11.5). Genes: HGD (H2QN64)
  homogentisate + O2 = 4-maleylacetoacetate + H(+) [RHEA:15449]
Step 5 of 6: maleylacetoacetate isomerase (EC 5.2.1.2). Genes: GSTZ1 (A0A2I3TQ73)
  4-maleylacetoacetate = 4-fumarylacetoacetate [RHEA:14817]
Step 5 of 6: maleylacetoacetate isomerase (EC 5.2.1.2); glutathione transferase (EC 2.5.1.18). Genes: GSTZ1 (H2RFT7)
  4-maleylacetoacetate = 4-fumarylacetoacetate [RHEA:14817]
  RX + glutathione = an S-substituted glutathione + a halide anion + H(+) [RHEA:16437]
Step 6 of 6: fumarylacetoacetase (EC 3.7.1.2). Genes: G2HHC9, FAH (K7CZU6)
  4-fumarylacetoacetate + H2O = acetoacetate + fumarate + H(+) [RHEA:10244]

Not placed at a step:
Other members. Genes: GSTZ1 (K7C8Z0), FAH (A0ACM8R5F1)

Pathway: L-phenylalanine degradation (amino-acid degradation) in Pan troglodytes.
